A KEGG organism pathway
Organism: Antechinus flavipes (yellow-footed antechinus) (Eukaryotes > Animals > Mammals > other Metatheria)
Projected from a reference pathway through KEGG orthologs, so not all of it need apply to this organism.

Interactions and regulation (reference wiring, genes placed by orthology)
Key: -> activation, -| inhibition, => induced expression, =| repressed expression, --- binding, -+- dissociation, ..> indirect effect, -/- lost interaction, ... state change.
2-5A -> OAS1/OAS3/OAS2; RNASEL
MAVS -> IKBKB/IKBKG (indirect effect)
MAVS --- TRAF3
TRAF3 -> the complex of TBK1 + IKBKE (indirect effect)
the complex of TBK1 + IKBKE -> IRF3/IRF7 (phosphorylation)
IRF3/IRF7 => 127544839 [IFNA] group (127544839 [IFNA], 127544846 [IFNA], 127552476 [IFNA], 127552756 [IFNA], 127552856 [IFNA], 127552925 [IFNB]); IFNG; TNF; 127540480 [CXCL10]/127542092 [CXCL10]
IKBKB/IKBKG phosphorylates NFKBIA
NFKB1/RELA -+- NFKBIA
NFKB1/RELA => TNF; 127540480 [CXCL10]/127542092 [CXCL10]
EIF2AK2 -> EIF2S1
EIF2AK2 -> IKBKB/IKBKG (phosphorylation)
TLR3 -> TICAM1
TICAM1 -> TRAF3; the complex of TRAF6 + RIPK1
127544839 [IFNA] group -> the complex of IFNAR1 + IFNAR2
the complex of IFNAR1 + IFNAR2 --- JAK1/TYK2
JAK1/TYK2 -> STAT1/STAT2 (phosphorylation)
STAT1/STAT2 --- IRF9
IRF9 => OAS1/OAS3/OAS2; EIF2AK2; IRF7; RSAD2
SOCS3 -| STAT1/STAT2
EGF -> EGFR
EGFR --- GRB2
GRB2 --- SOS1/SOS2
SOS1/SOS2 -> HRAS group (HRAS, KRAS, NRAS, 127537819 [KRAS], 127537860 [KRAS], 127538037 [KRAS], 127538119 [KRAS], 127538128 [KRAS], 127538787 [KRAS], 127538953 [KRAS], 127539191 [KRAS], 127539349 [KRAS], 127539435 [KRAS], 127539441 [KRAS], 127541495 [KRAS], 127564364 [KRAS], 127564665 [KRAS], 127564858 [KRAS], 127564890 [KRAS], 127564892 [KRAS], 127538788 [NRAS], 127538790 [NRAS], 127538791 [NRAS], 127538792 [NRAS], 127538794 [NRAS], 127541494 [NRAS])
HRAS group -> BRAF/RAF1/ARAF
BRAF/RAF1/ARAF -> MAP2K1/MAP2K2
MAP2K1/MAP2K2 -> MAPK1/MAPK3 (phosphorylation)
PIK3R2 group (PIK3R2, PIK3R1, PIK3R3, PIK3CA, PIK3CB, PIK3CD) -> Phosphatidylinositol-3,4,5-trisphosphate
Phosphatidylinositol-3,4,5-trisphosphate -> AKT1/AKT2/AKT3 (phosphorylation)
AKT1/AKT2/AKT3 -| GSK3B; BAD; CDKN1A (phosphorylation)
GSK3B -| CTNNB1
PPP2R1B group (PPP2R1B, PPP2R1A, PPP2R2C, PPP2R2A, PPP2R2B, PPP2R2D, PPP2CB, PPP2CA, 127539655 [PPP2C]) -| STAT1/STAT2 (indirect effect)
PIAS1 -| STAT1/STAT2
YWHAZ group (YWHAZ, YWHAQ, YWHAB, YWHAE, YWHAH, YWHAG) -| BRAF/RAF1/ARAF
TNF -> TNFRSF1A
TNFRSF1A --- TRADD
TRADD -> TRAF2; FADD
TRAF2 -> IKBKB/IKBKG (indirect effect)
IKBKB/IKBKG -> NFKBIA
FADD -> CASP8
CASP8 -> BID; CASP3
BID -> BAX; BAK1
BAK1 -> 127538855 [CYC]/127554527 [CYC]/127564362 [CYC]
127538855 [CYC]/127554527 [CYC]/127564362 [CYC] -> CASP9
CASP9 -> CASP3
BAX -> 127538855 [CYC]/127554527 [CYC]/127564362 [CYC]
TP53 => CDKN1A
CDKN1A -| CDK2/CDK4/CDK6
CDK2/CDK4/CDK6 -> RB1
RB1 -+- E2F1/E2F2/E2F3
the complex of RXRA + PPARA => CCND1; CDK4; MYC
the complex of RXRA + NR1H3 => CCND1; CDK4; MYC
FASLG -> FAS
FAS -> FADD
CFLAR -| CASP8
APAF1 --- CASP9

Genes
PIK3CA (127552891): phosphatidylinositol 4,5-bisphosphate 3-kinase catalytic subunit alpha isoform isoform X1 [K00922; EC 2.7.1.153]
PIK3CB (127554245): phosphatidylinositol 4,5-bisphosphate 3-kinase catalytic subunit beta isoform [K00922; EC 2.7.1.153]
PIK3CD (127555896): phosphatidylinositol 4,5-bisphosphate 3-kinase catalytic subunit delta isoform [K00922; EC 2.7.1.153]
RNASEL (127562824): 2-5A-dependent ribonuclease [K01165]
APAF1 (127564838): apoptotic protease-activating factor 1 [K02084]
CDK4 (127538222): cyclin-dependent kinase 4 [K02089; EC 2.7.11.22]
CDK6 (127537888): cyclin-dependent kinase 6 [K02091; EC 2.7.11.22]
CTNNB1 (127539437): catenin beta-1 isoform X1 [K02105]
BAD (127540994): bcl2-associated agonist of cell death [K02158]
BAX (127556582): apoptosis regulator BAX [K02159]
CASP3 (127542048): caspase-3 [K02187; EC 3.4.22.56]
CDK2 (127564952): cyclin-dependent kinase 2 isoform X1 [K02206; EC 2.7.11.22]
FADD (127540264): FAS-associated death domain protein [K02373]
NFKB1 (127541094): nuclear factor NF-kappa-B p105 subunit isoform X1 [K02580]
PIK3R2 (127545225): phosphatidylinositol 3-kinase regulatory subunit beta [K02649]
PIK3R1 (127558297): phosphatidylinositol 3-kinase regulatory subunit alpha isoform X1 [K02649]
PIK3R3 (127563398): phosphatidylinositol 3-kinase regulatory subunit gamma isoform X1 [K02649]
HRAS (127540068): GTPase HRas [K02833]
RIPK1 (127544228): receptor-interacting serine/threonine-protein kinase 1 isoform X1 [K02861; EC 2.7.11.1]
GSK3B (127554112): glycogen synthase kinase-3 beta isoform X1 [K03083; EC 2.7.11.26]
SOS1 (127547998): son of sevenless [K03099]
SOS2 (127549759): son of sevenless [K03099]
TNF (127559172): tumor necrosis factor superfamily, member 2 [K03156]
TNFRSF1A (127538963): tumor necrosis factor receptor superfamily member 1A [K03158]
TRADD (127547929): tumor necrosis factor receptor type 1-associated DEATH domain protein [K03171]
TRAF2 (127549124): TNF receptor-associated factor 2 isoform X1 [K03173; EC 2.3.2.27]
TRAF3 (127549887): TNF receptor-associated factor 3 [K03174]
TRAF6 (127542124): LOW QUALITY PROTEIN: TNF receptor-associated factor 6 [K03175; EC 2.3.2.27]
EIF2S1 (127549650): eukaryotic translation initiation factor 2 subunit 1 [K03237]
EIF3E (127544368): translation initiation factor 3 subunit E [K03250]
PPP2R1B (127554975): serine/threonine-protein phosphatase 2A 65 kDa regulatory subunit A beta isoform isoform X1 [K03456]
PPP2R1A (127556425): serine/threonine-protein phosphatase 2A 65 kDa regulatory subunit A alpha isoform [K03456]
PPP2R2C (127540860): protein phosphatase 2, regulatory subunit B, gamma isoform X1 [K04354]
PPP2R2A (127547333): serine/threonine-protein phosphatase 2A 55 kDa regulatory subunit B alpha isoform [K04354]
PPP2R2B (127550069): serine/threonine-protein phosphatase 2A 55 kDa regulatory subunit B beta isoform isoform X1 [K04354]
PPP2R2D (127552220): serine/threonine-protein phosphatase 2A 55 kDa regulatory subunit B delta isoform isoform X1 [K04354]
EGF (127540419): pro-epidermal growth factor isoform X1 [K04357]
EGFR (127553324): epidermal growth factor receptor [K04361; EC 2.7.10.1]
GRB2 (127560474): growth factor receptor-bound protein 2 [K04364]
BRAF (127539354): serine/threonine-protein kinase B-raf isoform X1 [K04365; EC 2.7.11.1]
RAF1 (127552087): RAF proto-oncogene serine/threonine-protein kinase isoform X1 [K04366; EC 2.7.11.1]
MAP2K1 (127551242): dual specificity mitogen-activated protein kinase kinase 1 [K04368; EC 2.7.12.2]
MAP2K2 (127544950): dual specificity mitogen-activated protein kinase kinase 2 [K04369; EC 2.7.12.2]
MAPK1 (127545795): mitogen-activated protein kinase 1 isoform X1 [K04371; EC 2.7.11.24]
MAPK3 (127556083): mitogen-activated protein kinase 3 [K04371; EC 2.7.11.24]
MYC (127544452): myc proto-oncogene protein [K04377]
PPP2CB (127539590): serine/threonine-protein phosphatase 2A catalytic subunit beta isoform [K04382; EC 3.1.3.16]
127539655: serine/threonine-protein phosphatase 2A catalytic subunit beta isoform-like [K04382; EC 3.1.3.16]
PPP2CA (127549824): serine/threonine-protein phosphatase 2A catalytic subunit alpha isoform [K04382; EC 3.1.3.16]
FASLG (127562897): tumor necrosis factor ligand superfamily member 6 isoform X1 [K04389]
FAS (127552171): LOW QUALITY PROTEIN: tumor necrosis factor receptor superfamily member 6 [K04390]
CASP8 (127553228): caspase-8 isoform X1 [K04398; EC 3.4.22.61]
CASP9 (127555841): caspase-9 [K04399; EC 3.4.22.62]
TP53 (127560870): cellular tumor antigen p53 isoform X1 [K04451]
AKT1 (127549861): RAC-alpha serine/threonine-protein kinase [K04456; EC 2.7.11.1]
AKT2 (127556193): RAC-beta serine/threonine-protein kinase [K04456; EC 2.7.11.1]
AKT3 (127559596): RAC-gamma serine/threonine-protein kinase isoform X1 [K04456; EC 2.7.11.1]
CCND1 (127539835): G1/S-specific cyclin-D1 [K04503]
IFNG (127564234): interferon gamma [K04687]
STAT3 (127560120): signal transducer and activator of transcription 3 isoform X1 [K04692]
IRF9 (127551086): interferon regulatory factor 9 isoform X1 [K04693]
SOCS3 (127560696): suppressor of cytokine signaling 3 [K04696]
PIAS1 (127551225): E3 SUMO-protein ligase PIAS1 isoform X1 [K04706; EC 2.3.2.-]
CFLAR (127553230): CASP8 and FADD-like apoptosis regulator isoform X1 [K04724]
BID (127538163): BH3-interacting domain death agonist isoform X1 [K04726]
NFKBIA (127549751): NF-kappa-B inhibitor alpha [K04734]
RELA (127540746): transcription factor p65 isoform X1 [K04735]
IFNAR1 (127553873): interferon receptor 1 [K05130]
IFNAR2 (127553875): interferon receptor 2 [K05131]
TLR3 (127540391): toll-like receptor 3 [K05401]
TBK1 (127539419): serine/threonine-protein kinase TBK1 [K05410; EC 2.7.11.10]
IRF3 (127556561): interferon regulatory factor 3 [K05411]
127544839: interferon alpha [K05414]
127544846: interferon alpha [K05414]
127552476: interferon alpha [K05414]
127552756: interferon alpha [K05414]
127552856: interferon alpha [K05414]
127552925: interferon beta [K05415]
TICAM1 (127541566): TIR domain-containing adapter molecule 1 [K05842]
CLDN23 (127540465): claudin-23 [K06087]
CLDN2 (127542601): claudin-2 [K06087]
CLDN11 (127552871): claudin-11 [K06087]
CLDN8 (127554161): claudin-8 isoform X1 [K06087]
CLDN19 (127555552): claudin-19 [K06087]
CLDN14 (127557892): claudin-14 [K06087]
CLDN3 (127558690): claudin-3 [K06087]
CLDN20 (127562353): claudin-20 [K06087]
CLDN12 (127564490): claudin-12 [K06087]
OCLN (127559047): occludin [K06088]
CD81 (127541262): CD81 antigen isoform X1 [K06508]
RB1 (127555178): retinoblastoma-associated protein isoform X1 [K06618]
E2F3 (127544127): transcription factor E2F3 [K06620]
CDKN1A (127561515): cyclin-dependent kinase inhibitor 1 [K06625]
YWHAE (127558846): 14-3-3 protein epsilon isoform X1 [K06630]
IKBKB (127548272): inhibitor of nuclear factor kappa-B kinase subunit beta [K07209; EC 2.7.11.10]
IKBKG (127542289): NF-kappa-B essential modulator isoform X1 [K07210]
IKBKE (127562632): inhibitor of nuclear factor kappa-B kinase subunit epsilon [K07211; EC 2.7.11.10]
PPARA (127538966): peroxisome proliferator-activated receptor alpha [K07294]
127537819: GTPase NRas-like [K07827]
127537860: GTPase NRas-like [K07827]
127538037: ras-like protein [K07827]
127538119: ras-like protein [K07827]
127538128: LOW QUALITY PROTEIN: ras-like protein [K07827]
127538787: ras-like protein [K07827]
127538953: ras-like protein [K07827]
127539191: ras-like protein [K07827]
127539349: GTPase NRas-like [K07827]
127539435: ras-like protein [K07827]
127539441: ras protein let-60-like [K07827]
127541495: ras-like protein [K07827]
127564364: ras-like protein [K07827]
127564665: ras-like protein [K07827]
KRAS (127564806): GTPase KRas isoform X1 [K07827]
127564858: GTPase KRas-like [K07827]
127564890: ras-like protein [K07827]
127564892: GTPase NRas-like [K07827]
127538788: GTPase NRas-like [K07828]
127538790: GTPase NRas-like [K07828]
127538791: GTPase NRas-like [K07828]
127538792: GTPase NRas-like [K07828]
127538794: GTPase NRas-like [K07828]
127541494: ras-like protein [K07828]
NRAS (127559280): GTPase NRas [K07828]
RXRA (127550965): retinoic acid receptor RXR-alpha isoform X1 [K08524]
NR1H3 (127540913): oxysterols receptor LXR-alpha isoform X1 [K08536]
127538855: cytochrome c-like [K08738]
127554527: cytochrome c 2-like [K08738]
127564362: cytochrome c, somatic [K08738]
ARAF (127543183): serine/threonine-protein kinase A-Raf isoform X1 [K08845; EC 2.7.11.1]
E2F2 (127555707): transcription factor E2F2 [K09389]
IRF7 (127541173): interferon regulatory factor 7 isoform X1 [K09447]
JAK1 (127563200): tyrosine-protein kinase JAK1 isoform X1 [K11217; EC 2.7.10.2]
TYK2 (127544720): non-receptor tyrosine-protein kinase TYK2 [K11219; EC 2.7.10.2]
STAT1 (127554459): signal transducer and activator of transcription 1-alpha/beta isoform X1 [K11220]
STAT2 (127564177): signal transducer and activator of transcription 2 isoform X1 [K11221]
LDLR (127544754): low-density lipoprotein receptor isoform X1 [K12473]
MAVS (127547414): mitochondrial antiviral-signaling protein [K12648]
127540480: C-X-C motif chemokine 10 [K12671]
127542092: C-X-C motif chemokine 10 [K12671]
SCARB1 (127545383): scavenger receptor class B member 1 isoform X1 [K13885]
BAK1 (127561143): bcl-2 homologous antagonist/killer isoform X1 [K14021]
OAS1 (127548517): 2'-5'-oligoadenylate synthetase [K14216; EC 2.7.7.84]
OAS3 (127548527): 2'-5'-oligoadenylate synthetase [K14216; EC 2.7.7.84]
OAS2 (127548539): 2'-5'-oligoadenylate synthetase [K14216; EC 2.7.7.84]
RSAD2 (127548600): radical S-adenosyl methionine domain-containing protein 2 [K15045]
EIF2AK2 (127548654): interferon-induced, double-stranded RNA-activated protein kinase [K16195; EC 2.7.11.1]
YWHAZ (127544337): 14-3-3 protein zeta/delta [K16197]
YWHAQ (127548618): 14-3-3 protein theta [K16197]
YWHAB (127548860): 14-3-3 protein beta/alpha [K16197]
YWHAH (127545717): 14-3-3 protein eta isoform X1 [K16198]
YWHAG (127558652): 14-3-3 protein gamma [K16198]
E2F1 (127550324): transcription factor E2F1 [K17454]

Name of this pathway: Hepatitis C - Antechinus flavipes (yellow-footed antechinus)
KEGG pathway afz05160
Class: Human Diseases > Infectious disease: viral

Hepatitis C virus (HCV) is a major cause of chronic liver disease. The HCV employ several strategies to perturb host cell immunity. After invasion, HCV RNA genome functions directly as an mRNA in the cytoplasm of the host cell and forms membrane-associated replication complexes along with non-structural proteins. Viral RNA can trigger the RIG-I pathway and interferon production during this process. Translated HCV protein products regulate immune response to inhibit the action of interferon. HCV core and NS5A proteins appear to be the most important molecules with regulatory functions that modulate transcription, cellular proliferation, and apoptosis.
